L-proline biosynthesis in Brevibacillus borstelensis AK1

Class: Amino-acid biosynthesis. Proteins placed by automatic annotation (unreviewed entries).

Sub-pathway: L-glutamate 5-semialdehyde from L-glutamate
Step 1 of 2: glutamate 5-kinase (EC 2.7.2.11). Genes: proB (I532_21880, M8DB48)
  L-glutamate + ATP = L-glutamyl 5-phosphate + ADP [RHEA:14877]
Step 2 of 2: glutamate-5-semialdehyde dehydrogenase (EC 1.2.1.41). Genes: proA (I532_21875, M8DUB1)
  L-glutamate 5-semialdehyde + phosphate + NADP(+) = L-glutamyl 5-phosphate + NADPH + H(+) [RHEA:19541]

Sub-pathway: L-glutamate 5-semialdehyde from L-ornithine
Step 1 of 1: ornithine aminotransferase (EC 2.6.1.13). Genes: rocD (I532_07300, M8DK22)
  a 2-oxocarboxylate + L-ornithine = L-glutamate 5-semialdehyde + an L-alpha-amino acid [RHEA:13877]

Sub-pathway: L-proline from L-glutamate 5-semialdehyde
Step 1 of 1: pyrroline-5-carboxylate reductase (EC 1.5.1.2). Genes: proC (I532_22390, M8DAY0), proC (I532_21870, M8E524)
  L-proline + NAD(+) = (S)-1-pyrroline-5-carboxylate + NADH + 2 H(+) [RHEA:14105]
  L-proline + NADP(+) = (S)-1-pyrroline-5-carboxylate + NADPH + 2 H(+) [RHEA:14109]
Step 1 of 1: pyrroline-5-carboxylate reductase (EC 1.5.1.2). Genes: proC (I532_20786, M8DBJ9)
  L-proline + NADP(+) = (S)-1-pyrroline-5-carboxylate + NADPH + 2 H(+) [RHEA:14109]
  L-proline + NAD(+) = (S)-1-pyrroline-5-carboxylate + NADH + 2 H(+) [RHEA:14105]
